Protoheme biosynthesis in Calditerrivibrio nitroreducens DSM 19672

Class: Porphyrin-containing compound metabolism. Proteins placed by automatic annotation (unreviewed entries).

Sub-pathway: protoheme from protoporphyrin-IX
Step 1 of 1: protoporphyrin ferrochelatase (EC 4.98.1.1); coproporphyrin ferrochelatase (EC 4.99.1.9). Genes: hemH (Calni_1757, E4TG76)
  heme b + 2 H(+) = protoporphyrin IX + Fe(2+) [RHEA:22584]
  Fe-coproporphyrin III + 2 H(+) = coproporphyrin III + Fe(2+) [RHEA:49572]

Not placed at a step:
Member: coproporphyrinogen III oxidase (coproporphyrin-forming) (EC 1.3.3.15). Genes: Calni_0746 (E4TGH6)
  coproporphyrinogen III + 3 O2 = coproporphyrin III + 3 H2O2 [RHEA:43436]
